Thiamine diphosphate biosynthesis in Amazonocrinis nigriterrae CENA67

Class: Cofactor biosynthesis. Proteins placed by automatic annotation (unreviewed entries).

Sub-pathway: thiamine phosphate from 4-amino-2-methyl-5-diphosphomethylpyrimidine and 4-methyl-5-(2-phosphoethyl)-thiazole
Step 1 of 1: thiamine phosphate synthase (EC 2.5.1.3). Genes: thiE (I8748_02770, A0A8J7L6B2)
  2-[(2R,5Z)-2-carboxy-4-methylthiazol-5(2H)-ylidene]ethyl phosphate + 4-amino-2-methyl-5-(diphosphooxymethyl)pyrimidine + 2 H(+) = thiamine phosphate + CO2 + diphosphate [RHEA:47844]
  2-(2-carboxy-4-methylthiazol-5-yl)ethyl phosphate + 4-amino-2-methyl-5-(diphosphooxymethyl)pyrimidine + 2 H(+) = thiamine phosphate + CO2 + diphosphate [RHEA:47848]
  4-methyl-5-(2-phosphooxyethyl)-thiazole + 4-amino-2-methyl-5-(diphosphooxymethyl)pyrimidine + H(+) = thiamine phosphate + diphosphate [RHEA:22328]

Sub-pathway: thiamine diphosphate from thiamine phosphate
Step 1 of 1: thiamine-phosphate kinase (EC 2.7.4.16). Genes: thiL (I8748_00140, A0A8J7HIZ9)
  thiamine phosphate + ATP = thiamine diphosphate + ADP [RHEA:15913]

Not placed at a step:
Member: phosphomethylpyrimidine synthase (EC 4.1.99.17). Genes: thiC (I8748_21925, A0A8J7HRN2)
  5-amino-1-(5-phospho-beta-D-ribosyl)imidazole + S-adenosyl-L-methionine = 4-amino-2-methyl-5-(phosphooxymethyl)pyrimidine + CO + 5'-deoxyadenosine + formate + L-methionine + 3 H(+) [RHEA:24840]
Member: thiazole synthase (EC 2.8.1.10). Genes: thiG (I8748_12595, A0A8J7L9J2)
  [ThiS sulfur-carrier protein]-C-terminal-Gly-aminoethanethioate + 2-iminoacetate + 1-deoxy-D-xylulose 5-phosphate = [ThiS sulfur-carrier protein]-C-terminal Gly-Gly + 2-[(2R,5Z)-2-carboxy-4-methylthiazol-5(2H)-ylidene]ethyl phosphate + 2 H2O + H(+) [RHEA:26297]
